Carbohydrate-active enzymes of one genome, by CAZy family (locus or protein name [GenBank protein]).
Glycoside Hydrolases (GH) in 26 proteins; GlycosylTransferases (GT) in 31 proteins; Polysaccharide Lyases (PL) in 1 proteins; Carbohydrate Esterases (CE) in 2 proteins; Carbohydrate-Binding Modules (CBM) in 6 proteins

GH1 (4): O1Q83_01371 [XHX46513.1]; O1Q83_01636 [XHX46762.1]; O1Q83_02446 [XHX47556.1]; O1Q83_02440 [XHX47550.1]
GH2 (1): O1Q83_02356 (LacZ) [XHX47466.1]
GH3 (3): O1Q83_01664 [XHX46789.1]; O1Q83_01637 [XHX46763.1]; O1Q83_01804 (Nag3) [XHX46928.1]
GH4 (1): O1Q83_02382 (MelA) [XHX47492.1]
GH13 (1): O1Q83_02305 (AmyA) [XHX47415.1]
GH23 (3): O1Q83_01856 (ArtI) [XHX46979.1]; O1Q83_01285 [XHX46427.1]; O1Q83_02125 [XHX47241.1]
GH24 (2): O1Q83_01726 [XHX46851.1]; O1Q83_01055 [XHX46208.1]
GH31 (1): O1Q83_01950 [XHX47073.1]
GH32 (1): O1Q83_00990 [XHX46143.1]
GH33 (2): O1Q83_02251 [XHX47361.1]; O1Q83_02261 [XHX47371.1]
GH43 (1): O1Q83_02273 (Xyla_1) [XHX47383.1]
GH77 (2): O1Q83_02248 (Malq2) [XHX47358.1]; O1Q83_00821 (MalQ) [XHX45976.1]
GH102 (1): O1Q83_00496 (MltA) [XHX45661.1]
GH103 (1): O1Q83_00975 (MltB) [XHX46128.1]
GT2 (3): O1Q83_00976 [XHX46129.1]; O1Q83_02044 [XHX47161.1]; O1Q83_00977 [XHX46130.1]
GT4 (1): O1Q83_00596 [XHX45757.1]
GT5 (1): O1Q83_00825 (GlgA) [XHX45980.1]
GT9 (5): O1Q83_00031 (Rfaf_1) [XHX45213.1]; O1Q83_01975 [XHX47098.1]; O1Q83_02087 (RfaC) [XHX47203.1]; O1Q83_02048 (Waaf3) [XHX47165.1]; O1Q83_02089 (Rfaf_2) [XHX47205.1]
GT19 (1): O1Q83_01441 (LpxB) [XHX46572.1]
GT25 (2): O1Q83_00979 (LsgD) [XHX46132.1]; O1Q83_00452 [XHX45618.1]
GT26 (1): O1Q83_01218 (WecG) [XHX46360.1]
GT28 (1): O1Q83_01522 (MurG) [XHX46652.1]
GT30 (1): O1Q83_01981 (KdtA) [XHX47104.1]
GT32 (1): O1Q83_01572 [XHX46698.1]
GT35 (2): O1Q83_00826 (GlgP) [XHX45981.1]; O1Q83_02247 (MalP) [XHX47357.1]
GT41 (1): O1Q83_00091 [XHX45268.1]
GT51 (3): O1Q83_00305 (MrcA) [XHX45474.1]; O1Q83_00985 [XHX46138.1]; O1Q83_01287 [XHX46429.1]
GT56 (1): O1Q83_01220 [XHX46362.1]
GT119 (2): O1Q83_01523 [XHX46653.1]; O1Q83_01850 [XHX46974.1]
GT120 (1): O1Q83_01219 (WzyE) [XHX46361.1]
GT121 (1): O1Q83_01889 (RfaL) [XHX47012.1]
GT129 (1): O1Q83_00978 [XHX46131.1]
GTnc (2): O1Q83_01223 (Wecb_2) [XHX46365.1]; O1Q83_00592 [XHX45753.1]
PLnc (1): O1Q83_00595 (fragment) [XHX45756.1]
CE9 (1): O1Q83_01675 (NagA) [XHX46800.1]
CE11 (1): O1Q83_01516 [XHX46646.1]
CBM48+GH13 (2): O1Q83_00822 [XHX45977.1]; O1Q83_00823 (GlgX) [XHX45978.1]
CBM50 (3): O1Q83_00182 (XkdP) [XHX45353.1]; O1Q83_00121 [XHX45298.1]; O1Q83_01656 [XHX46781.1]
CBM50+CBM50+CBM50 (1): O1Q83_00649 [XHX45809.1]

This is Lonepinella koalarum ACM3666.